MapMan bin: 8 > 2 > 2 > 2 > 1 > 1
Species: Solanum tuberosum
Database: MapMan bin assignment (Mercator4 v7, UniTato)
Identifier: 8.2.2.2.1.1
Parent bin: Secondary metabolism > phenolics biosynthesis > flavonoid biosynthesis > chalcones > chalcone synthase activity

Genes assigned to this bin (3):
- Soltu.DM.05G023610
- Soltu.DM.09G028560
- Soltu.DM.09G028570
